L-tryptophan biosynthesis in Bifidobacterium erythrocebi

Class: Amino-acid biosynthesis. Proteins placed by automatic annotation (unreviewed entries).

Sub-pathway: L-tryptophan from chorismate
Step 1 of 5: anthranilate synthase (EC 4.1.3.27). Genes: trpE (G1C98_0887, A0A7Y0HUG9)
  chorismate + L-glutamine = anthranilate + pyruvate + L-glutamate + H(+) [RHEA:21732]
Step 2 of 5: anthranilate phosphoribosyltransferase (EC 2.4.2.18). Genes: trpD (G1C98_0660, A0A7Y0ET45)
  N-(5-phospho-beta-D-ribosyl)anthranilate + diphosphate = 5-phospho-alpha-D-ribose 1-diphosphate + anthranilate [RHEA:11768]
Step 3 of 5: phosphoribosylanthranilate isomerase (EC 5.3.1.24). Genes: trpF (G1C98_1274, A0A7Y0EV38)
  N-(5-phospho-beta-D-ribosyl)anthranilate = 1-(2-carboxyphenylamino)-1-deoxy-D-ribulose 5-phosphate [RHEA:21540]
Step 5 of 5: tryptophan synthase (EC 4.2.1.20). Genes: trpA (G1C98_0885, A0A7Y0ETI8)
  (1S,2R)-1-C-(indol-3-yl)glycerol 3-phosphate + L-serine = D-glyceraldehyde 3-phosphate + L-tryptophan + H2O [RHEA:10532]
Step 5 of 5: tryptophan synthase (EC 4.2.1.20); indole-3-glycerol-phosphate synthase (EC 4.1.1.48). Genes: trpB (G1C98_0886, A0A7Y0HTG3)
  (1S,2R)-1-C-(indol-3-yl)glycerol 3-phosphate + L-serine = D-glyceraldehyde 3-phosphate + L-tryptophan + H2O [RHEA:10532]
  1-(2-carboxyphenylamino)-1-deoxy-D-ribulose 5-phosphate + H(+) = (1S,2R)-1-C-(indol-3-yl)glycerol 3-phosphate + CO2 + H2O [RHEA:23476]
